A KEGG organism pathway
Organism: Pedobacter ginsengisoli (Prokaryotes > Bacteria > Bacteroidota > Pedobacter)
The steps and any description are KEGG's general ones. This genome's genes are matched to them by orthology.
Only part of this genome's gene assignments is listed here.

## Genes
* CPT03_21735: isocitrate dehydrogenase (NADP(+)) [K00031; EC 1.1.1.42]
* CPT03_04890: phytanoyl-CoA dioxygenase [K00477; EC 1.14.11.18]
* CPT03_01465: hydroxymethylglutaryl-CoA lyase [K01640; EC 4.1.3.4]
* CPT03_02790: AMP-binding protein [K01897; EC 6.2.1.3]
* CPT03_15885: long-chain fatty acid--CoA ligase [K01897; EC 6.2.1.3]
* CPT03_18210: superoxide dismutase [K04564; EC 1.15.1.1]
* CPT03_06765: superoxide dismutase [K04565; EC 1.15.1.1]

Name of this pathway: Peroxisome - Pedobacter ginsengisoli
KEGG pathway pgs04146
Class: Cellular Processes > Transport and catabolism
